Synthesis of PIPs in the nucleus

Organism: Xenopus tropicalis
Source: Reactome R-XTR-8847453

Inferred computationally, by protein orthology, from the curated human pathway; names of forms and residue numbers follow that pathway's proteins.

PMID: 17940011, 16949365, 10698683

Part of: PI Metabolism

Steps, following the curated links (steps without a link are placed after those that make their inputs):

Reaction 1: TMEM55B translocates to the nucleus
Equation: pip4p1 [late endosome membrane] -> pip4p1 [nucleoplasm]
PMID: 17940011
Leads to: step 2

Reaction 2: PI(4,5)P2 is dephosphorylated to PI5P by TMEM55B in the nucleus
Equation: H2O + PI(4,5)P2 -> Pi + PI5P
Compartment: nucleoplasm
Enzyme or catalyst: pip4p1, phosphatidylinositol-4,5-bisphosphate 4-phosphatase activity (EC 3.1.3.78)
Where:
  PI(4,5)P2 = 1-phosphatidyl-1D-myo-inositol 4,5-bisphosphate(5-)
  PI5P = 1-phosphatidyl-1D-myo-inositol 5-phosphate(3-)
PMID: 17940011, 9843587, 19846310
Leads on, in another pathway, to: ING2 binds PI5P (in PI5P Regulates TP53 Acetylation)

Reaction 3: PI5P is phosphorylated to PI(4,5)P2 by PIP4K2 dimers in the nucleus
Equation: ATP + PI5P -> ADP + PI(4,5)P2
Compartment: nucleoplasm
Enzyme or catalyst: PIP4K2 dimers, 1-phosphatidylinositol-5-phosphate 4-kinase activity (EC 2.7.1.149)
Where:
  PIP4K2 dimers = any of PIP4K2B:PIP4K2B, PIP4K2A:PIP4K2B, PIP4K2A:PIP4K2A
  PIP4K2B:PIP4K2B = complex of 2 pip4k2b
  PIP4K2A:PIP4K2B = complex of pip4k2a, pip4k2b
  PIP4K2A:PIP4K2A = complex of 2 pip4k2a
PMID: 20583997, 16949365, 10698683

Genes (3): pip4k2a, pip4k2b, pip4p1